Lyases: carbon-nitrogen lyases (EC 4.3) in the metabolic network rhea_LISMO of Listeria monocytogenes serovar 1/2a (strain ATCC BAA-679 / EGD-e)

- 4-hydroxy-tetrahydrodipicolinate synthase: (2S,4S)-4-hydroxy-2,3,4,5-tetrahydrodipicolinate + H(+) + H2O <=> pyruvate + L-aspartate 4-semialdehyde [generic compartment 1]. Genes: dapA. EC 4.3.3.7
- argininosuccinate lyase: H(+) + fumarate + L-arginine <=> Argininosuccinic acid [generic compartment 1]. Genes: argH. EC 4.3.2.1
- imidazole glycerol-phosphate synthase: 5-amino-1-(5-phospho-beta-D-ribosyl)imidazole-4-carboxamide + D-erythro-1-(imidazol-4-yl)glycerol 3-phosphate + H(+) + L-glutamate <=> 5-[(5-phospho-1-deoxy-D-ribulos-1-ylimino)methylamino]-1-(5-phospho-beta-D-ribosyl)imidazole-4-carboxamide + L-glutamine [generic compartment 1]. Genes: hisH or hisF. EC 4.3.2.10
- pyridoxal 5'-phosphate synthase (glutamine hydrolyzing): aldehydo-D-ribose 5-phosphate + D-glyceraldehyde 3-phosphate + L-glutamine <=> pyridoxal 5'-phosphate + H(+) + L-glutamate + phosphate + 3 H2O [generic compartment 1]. Genes: lmo2102 or lmo2101. EC 4.3.3.6
- ethanolamine ammonia-lyase: ethanolamine <=> NH4(+) + acetaldehyde [generic compartment 1]. Genes: eutC. EC 4.3.1.7
